Organism: Zea mays
Source: MapMan bin assignment (PLAZA 5.0)

Genes assigned to this bin (6):
LOC103651578, LOC100281879, LOC100274453, LOC103643653, LOC542530, LOC100284154

MapMan bin: Photosynthesis > photophosphorylation > photosystem II > LHC-II complex > component LHCb1/2/3
Identifier: 1.1.1.1.1
Parent bin: Photosynthesis > photophosphorylation > photosystem II > LHC-II complex
